A KEGG organism pathway
Organism: Yersinia alsatica (Prokaryotes > Bacteria > Enterobacteria > Yersinia)
The steps and any description are KEGG's general ones. This genome's genes are matched to them by orthology.

Reaction sequence 1:
(1) Pyruvate + Thiamin diphosphate => 2-(alpha-Hydroxyethyl)thiamine diphosphate. Pyruvate + Thiamin diphosphate <=> 2-(alpha-Hydroxyethyl)thiamine diphosphate + CO2 (R00014, EC 1.2.4.1). Catalysed by pyruvate dehydrogenase E1 component: aceE (N0H69_03745).
(2) 2-(alpha-Hydroxyethyl)thiamine diphosphate + Enzyme N6-(lipoyl)lysine <=> [Dihydrolipoyllysine-residue acetyltransferase] S-acetyldihydrolipoyllysine + Thiamin diphosphate (R03270, EC 1.2.4.1). Catalysed by pyruvate dehydrogenase E1 component: aceE.
(3) [Dihydrolipoyllysine-residue acetyltransferase] S-acetyldihydrolipoyllysine <=> Acetyl-CoA + Enzyme N6-(dihydrolipoyl)lysine. Acetyl-CoA + Enzyme N6-(dihydrolipoyl)lysine <=> CoA + [Dihydrolipoyllysine-residue acetyltransferase] S-acetyldihydrolipoyllysine (R02569, EC 2.3.1.12). Catalysed by pyruvate dehydrogenase E2 component (dihydrolipoyllysine-residue acetyltransferase): aceF (N0H69_03750).
Alternative to steps 1-3: Pyruvate => Acetyl-CoA. Pyruvate + CoA + NAD+ <=> Acetyl-CoA + CO2 + NADH + H+ (R00209, EC 1.2.1.104). Catalysed by pyruvate dehydrogenase E1 component: aceE; dihydrolipoyl dehydrogenase: lpdA (N0H69_03755), N0H69_21290; pyruvate dehydrogenase E2 component (dihydrolipoyllysine-residue acetyltransferase): aceF. Alternatively: 2 Reduced ferredoxin + Acetyl-CoA + CO2 + 2 H+ <=> 2 Oxidized ferredoxin + Pyruvate + CoA (R01196, EC 1.2.7.1). Catalysed by pyruvate-ferredoxin/flavodoxin oxidoreductase: nifJ (N0H69_13780). Alternatively: Pyruvate + CoA + Oxidized flavodoxin <=> Acetyl-CoA + CO2 + Reduced flavodoxin (R10866, EC 1.2.8.1). Catalysed by pyruvate-ferredoxin/flavodoxin oxidoreductase: nifJ.
(4) Enzyme N6-(dihydrolipoyl)lysine <=> Enzyme N6-(lipoyl)lysine. Enzyme N6-(dihydrolipoyl)lysine + NAD+ <=> Enzyme N6-(lipoyl)lysine + NADH + H+ (R07618, EC 1.8.1.4). Catalysed by dihydrolipoyl dehydrogenase: lpdA, N0H69_21290.

Reaction sequence 2:
(1) Acetyl-CoA <=> Acetyl phosphate. Acetyl-CoA + Orthophosphate <=> CoA + Acetyl phosphate (R00230, EC 2.3.1.8). Catalysed by phosphate acetyltransferase: pta (N0H69_10165).
(2) Acetyl phosphate <=> Acetate. ATP + Acetate <=> ADP + Acetyl phosphate (R00315, EC 2.7.2.1). Catalysed by acetate kinase: ackA (N0H69_10170).

Reaction sequence 3:
(1) Phosphoenolpyruvate + CO2 => Oxaloacetate. Orthophosphate + Oxaloacetate <=> H2O + Phosphoenolpyruvate + CO2 (R00345, EC 4.1.1.31). Catalysed by phosphoenolpyruvate carboxylase: ppc (N0H69_21355).
(2) Oxaloacetate <=> (S)-Malate. (S)-Malate + NAD+ <=> Oxaloacetate + NADH + H+ (R00342, EC 1.1.1.37). Catalysed by malate dehydrogenase: mdh (N0H69_02190).

Further reactions:
(S)-Malate <=> Pyruvate + CO2. (S)-Malate + NADP+ <=> Pyruvate + CO2 + NADPH + H+ (R00216, EC 1.1.1.40). Catalysed by malate dehydrogenase (oxaloacetate-decarboxylating)(NADP+): maeB (N0H69_09265).
Pyruvate <=> Phosphoenolpyruvate. ATP + Pyruvate + H2O <=> AMP + Phosphoenolpyruvate + Orthophosphate (R00199, EC 2.7.9.2). Catalysed by pyruvate, water dikinase: ppsA (N0H69_13395).
Phosphoenolpyruvate => Pyruvate. ATP + Pyruvate <=> ADP + Phosphoenolpyruvate (R00200, EC 2.7.1.40). Catalysed by pyruvate kinase: pykF (N0H69_13460), pyk (N0H69_15135).
Acetyl phosphate => Acetate. Acetyl phosphate + H2O <=> Acetate + Orthophosphate (R00317, EC 3.6.1.7). Catalysed by acylphosphatase: yccX (N0H69_11470).
Acetyl-CoA + Formate <=> Pyruvate. Acetyl-CoA + Formate <=> CoA + Pyruvate (R00212, EC 2.3.1.54). Catalysed by formate C-acetyltransferase: pflB (N0H69_11180).
Acetate <=> Acetyl adenylate. ATP + Acetate <=> Diphosphate + Acetyl adenylate (R00316, EC 6.2.1.1). Catalysed by acetyl-CoA synthetase: acs (N0H69_01510).
Acetyl adenylate <=> Acetyl-CoA. Acetyl adenylate + CoA <=> AMP + Acetyl-CoA (R00236, EC 6.2.1.1). Catalysed by acetyl-CoA synthetase: acs.
Acetyl-CoA => (S)-Malate. (S)-Malate + CoA <=> Acetyl-CoA + H2O + Glyoxylate (R00472, EC 2.3.3.9). Catalysed by malate synthase: aceB (N0H69_04805).
(S)-Malate <=> Pyruvate. (S)-Malate + NAD+ <=> Pyruvate + CO2 + NADH + H+ (R00214, EC 1.1.1.38). Catalysed by malate dehydrogenase (oxaloacetate-decarboxylating): N0H69_11650, N0H69_17480.
Pyruvate => Acetate. Pyruvate + Ubiquinone + H2O <=> Acetate + Ubiquinol + CO2 (R03145, EC 1.2.5.1). Catalysed by pyruvate dehydrogenase (quinone): poxB (N0H69_11065).
Acetyl-CoA => Malonyl-CoA. ATP + Acetyl-CoA + HCO3- <=> ADP + Orthophosphate + Malonyl-CoA (R00742, EC 6.4.1.2). Catalysed by acetyl-CoA carboxylase, biotin carboxylase subunit: accC (N0H69_05105); acetyl-CoA carboxylase carboxyl transferase subunit alpha: accA (N0H69_07930); acetyl-CoA carboxylase carboxyl transferase subunit beta: accD (N0H69_10075); acetyl-CoA carboxylase biotin carboxyl carrier protein: accB (N0H69_05110).
Acetyl-CoA => alpha-Isopropylmalate. alpha-Isopropylmalate + CoA <=> Acetyl-CoA + 3-Methyl-2-oxobutanoic acid + H2O (R01213, EC 2.3.3.13). Catalysed by 2-isopropylmalate synthase: leuA (N0H69_03540).
Pyruvate <=> (R)-Lactate. (R)-Lactate + Quinone <=> Pyruvate + Hydroquinone (R11591, EC 1.1.5.12). Catalysed by D-lactate dehydrogenase (quinone): dld (N0H69_17940).
(R)-Lactate <=> Pyruvate. (R)-Lactate + NAD+ <=> Pyruvate + NADH + H+ (R00704, EC 1.1.1.28). Catalysed by D-lactate dehydrogenase (quinone): dld; D-lactate dehydrogenase: N0H69_13800.
Oxaloacetate <=> Phosphoenolpyruvate. ATP + Oxaloacetate <=> ADP + Phosphoenolpyruvate + CO2 (R00341, EC 4.1.1.49). Catalysed by phosphoenolpyruvate carboxykinase (ATP): pckA (N0H69_00925).
Phosphoenolpyruvate => Pyruvate. Nucleoside triphosphate + Pyruvate <=> NDP + Phosphoenolpyruvate (R02320, EC 2.7.1.40). Catalysed by pyruvate kinase: pykF, pyk.
(S)-Malate <=> Fumarate. (S)-Malate <=> Fumarate + H2O (R01082, EC 4.2.1.2). Catalysed by fumarate hydratase, class I: fumA (N0H69_04465), N0H69_09525; fumarate hydratase, class II: fumC (N0H69_14290).
Fumarate => Succinate. Quinone + Succinate <=> Hydroquinone + Fumarate (R02164, EC 1.3.5.1). Catalysed by succinate dehydrogenase flavoprotein subunit: frdA (N0H69_01940); succinate dehydrogenase iron-sulfur subunit: N0H69_01935; succinate dehydrogenase subunit C: frdC (N0H69_01930); succinate dehydrogenase subunit D: frdD (N0H69_01925).
Ethanol <=> Acetaldehyde. Ethanol + NADP+ <=> Acetaldehyde + NADPH + H+ (R00746, EC 1.1.1.2). Catalysed by alcohol dehydrogenase (NADP+): N0H69_05590.
Acetaldehyde <=> Acetyl-CoA. Acetaldehyde + CoA + NAD+ <=> Acetyl-CoA + NADH + H+ (R00228, EC 1.2.1.10). Catalysed by acetaldehyde dehydrogenase / alcohol dehydrogenase: adhE (N0H69_14815).
Acetaldehyde <=> Acetate. Acetaldehyde + NAD+ + H2O <=> Acetate + NADH + H+ (R00710, EC 1.2.1.3). Catalysed by aldehyde dehydrogenase (NAD+): N0H69_12780.
Ethanol <=> Acetaldehyde. Ethanol + NAD+ <=> Acetaldehyde + NADH + H+ (R00754, EC 1.1.1.1). Catalysed by S-(hydroxymethyl)glutathione dehydrogenase / alcohol dehydrogenase: N0H69_17615; acetaldehyde dehydrogenase / alcohol dehydrogenase: adhE; alcohol dehydrogenase: fucO (N0H69_03175).
(R)-S-Lactoylglutathione => (R)-Lactate. (R)-S-Lactoylglutathione + H2O <=> Glutathione + (R)-Lactate (R01736, EC 3.1.2.6). Catalysed by hydroxyacylglutathione hydrolase: gloB (N0H69_08155), N0H69_11310.
(R)-Lactaldehyde <=> Methylglyoxal. (R)-Lactaldehyde + NAD+ <=> Methylglyoxal + NADH + H+ (R02527, EC 1.1.1.79). Catalysed by glyoxylate/hydroxypyruvate reductase: ghrA (N0H69_15285).
(R)-S-Lactoylglutathione <=> Methylglyoxal. (R)-S-Lactoylglutathione <=> Glutathione + Methylglyoxal (R02530, EC 4.4.1.5). Catalysed by lactoylglutathione lyase: gloA (N0H69_13540), N0H69_16875.

Other genes on the map:
ghrB (N0H69_00140): glyoxylate/hydroxypyruvate reductase GhrB [K00090; EC 1.1.1.79, 1.1.1.81, 1.1.1.215]
N0H69_15045: fumarylacetoacetate hydrolase family protein [K29029; EC 5.3.2.2]

Compounds on the reference map, across all species:
Pyruvate; Acetyl-CoA; Acetate; Oxaloacetate; Succinate; Formate; Thiamin diphosphate; Phosphoenolpyruvate; Malonyl-CoA; Acetaldehyde; Fumarate; (S)-Malate; (S)-Lactate; Acetyl phosphate; (R)-Lactate; Acetoacetyl-CoA; (S)-Lactaldehyde; Ethanol; Methylglyoxal; (R)-Lactaldehyde; (R)-2-Hydroxybutane-1,2,4-tricarboxylate; (R)-2-Ethylmalate; alpha-Isopropylmalate; Acetylenedicarboxylate; (R)-S-Lactoylglutathione; 2-Hydroxyethylenedicarboxylate; 2-(alpha-Hydroxyethyl)thiamine diphosphate; Acetyl adenylate; 2-Propylmalate; Enzyme N6-(lipoyl)lysine; Enzyme N6-(dihydrolipoyl)lysine; [Dihydrolipoyllysine-residue acetyltransferase] S-acetyldihydrolipoyllysine

Name of this pathway: Pyruvate metabolism - Yersinia alsatica
KEGG pathway yas00620
Class: Metabolism > Carbohydrate metabolism

Modules complete in this genome:
Phosphate acetyltransferase-acetate kinase pathway, acetyl-CoA => acetate (M00579)
CAM (Crassulacean acid metabolism), dark (M00168)
Pyruvate oxidation, pyruvate => acetyl-CoA (M00307)

Related pathways:
Glycolysis / Gluconeogenesis; Citrate cycle (TCA cycle); Fatty acid biosynthesis; Alanine, aspartate and glutamate metabolism; Glycine, serine and threonine metabolism; Valine, leucine and isoleucine biosynthesis; Lysine biosynthesis; Glyoxylate and dicarboxylate metabolism; Propanoate metabolism; Butanoate metabolism; Nicotinate and nicotinamide metabolism
